LPS core biosynthesis in Paracoccus shanxieyensis

Class: Bacterial outer membrane biogenesis. Proteins placed by automatic annotation (unreviewed entries).

Member: lipid IVA 3-deoxy-D-manno-octulosonic acid transferase (EC 2.4.99.12). Genes: GL284_01730 (A0A6L6IR81), GL284_03295 (A0A6L6ISZ5)
  lipid IVA (E. coli) + CMP-3-deoxy-beta-D-manno-octulosonate = alpha-Kdo-(2->6)-lipid IVA (E. coli) + CMP + H(+) [RHEA:28066]
